Organism: Trichophyton equinum CBS 127.97. Proteins placed by automatic annotation (unreviewed entries).

Member: molybdopterin-synthase adenylyltransferase (EC 2.7.7.80); molybdopterin synthase sulfurtransferase (EC 2.8.1.11). Genes: uba4 (TEQG_00527, F2PHR4)
  [molybdopterin-synthase sulfur-carrier protein]-C-terminal Gly-Gly + ATP + H(+) = [molybdopterin-synthase sulfur-carrier protein]-C-terminal Gly-Gly-AMP + diphosphate [RHEA:43616]
  [molybdopterin-synthase sulfur-carrier protein]-C-terminal Gly-Gly-AMP + S-sulfanyl-L-cysteinyl-[cysteine desulfurase] + AH2 = [molybdopterin-synthase sulfur-carrier protein]-C-terminal-Gly-aminoethanethioate + L-cysteinyl-[cysteine desulfurase] + A + AMP + 2 H(+) [RHEA:48612]
Member: tRNA carboxymethyluridine synthase (EC 2.3.1.311). Genes: TEQG_02995 (F2PPZ3)
  uridine(34) in tRNA + acetyl-CoA + S-adenosyl-L-methionine + H2O = 5-(carboxymethyl)uridine(34) in tRNA + 5'-deoxyadenosine + L-methionine + CoA + 2 H(+) [RHEA:61020]
Other members. Genes: TEQG_01341 (F2PK84), TEQG_02138 (F2PMK4), TEQG_04715 (F2PUY9), URM1 (TEQG_04716, F2PUZ0), TEQG_04859 (F2PVD2), NCS6 (TEQG_05273, F2PWK1), TEQG_06598 (F2Q003), NCS2 (TEQG_06527, F2Q0B3)

Pathway: 5-methoxycarbonylmethyl-2-thiouridine-tRNA biosynthesis (trna modification) in Trichophyton equinum CBS 127.97.
